Oxidative phosphorylation in Pseudomonas mucidolens

Class: Energy metabolism. Proteins placed by automatic annotation (unreviewed entries).

Member: cytochrome-c oxidase (EC 7.1.1.9). Genes: SAMN05216202_2935 (A0A1H2N3G2), SAMN05216202_2939 (A0A1H2N4W6), SAMN05216202_4561 (A0A1H2NSI2)
  4 Fe(II)-[cytochrome c] + O2 + 8 H(+)(in) = 4 Fe(III)-[cytochrome c] + 2 H2O + 4 H(+)(out) [RHEA:11436]
Other members. Genes: SAMN05216202_2942 (A0A1H2N4C0), SAMN05216202_2938 (A0A1H2N4F5)
